Organism: Sequoiadendron giganteum
Source: MapMan bin assignment (PLAZA 5.0)

Genes assigned to this bin (2):
- SEGI_18329
- SEGI_03546

MapMan bin: Amino acid metabolism > biosynthesis > glutamate family > glutamate-derived amino acids > ornithine > N-acetylglutamate synthase
Identifier: 4.1.1.1.1.1
Parent bin: Amino acid metabolism > biosynthesis > glutamate family > glutamate-derived amino acids > ornithine
